A KEGG organism pathway
Organism: Pochonia chlamydosporia (Eukaryotes > Fungi > Ascomycetes > Sordariomycetes)
Derived from the reference map by orthology, which does not show that the pathway is active here.
Only part of this genome's gene assignments is listed here.

Reaction sequence 1 (genes listed for only part of it):
1) L-Aspartate => Iminoaspartate. Reaction R00481 or R07410 or R07407.
2) Iminoaspartate => Quinolinate. Reaction R04292.
3) Quinolinate => Nicotinate D-ribonucleotide. Nicotinate D-ribonucleotide + Diphosphate + CO2 <=> Quinolinate + 5-Phospho-alpha-D-ribose 1-diphosphate (R03348, EC 2.4.2.19). Catalysed by nicotinate-nucleotide pyrophosphorylase (carboxylating): VFPPC_14721.
4) Nicotinate D-ribonucleotide <=> Deamino-NAD+. ATP + Nicotinate D-ribonucleotide <=> Diphosphate + Deamino-NAD+ (R03005, EC 2.7.7.1, 2.7.7.18). Catalysed by nicotinamide mononucleotide adenylyltransferase: VFPPC_18691; nicotinamide-nucleotide adenylyltransferase: VFPPC_13243.
5) Deamino-NAD+ => NAD+. ATP + Deamino-NAD+ + L-Glutamine + H2O <=> AMP + Diphosphate + NAD+ + L-Glutamate (R00257, EC 6.3.5.1). Catalysed by NAD+ synthase (glutamine-hydrolysing): VFPPC_08316.

Further reactions:
- Succinate semialdehyde => Succinate. Succinate semialdehyde + NAD+ + H2O <=> Succinate + NADH + H+ (R00713, EC 1.2.1.16). Catalysed by succinate-semialdehyde dehydrogenase / glutarate-semialdehyde dehydrogenase: VFPPC_01759, VFPPC_06537, VFPPC_08427.
- Succinate semialdehyde => Succinate. Succinate semialdehyde + NADP+ + H2O <=> Succinate + NADPH + H+ (R00714, EC 1.2.1.16, 1.2.1.79). Catalysed by succinate-semialdehyde dehydrogenase / glutarate-semialdehyde dehydrogenase: VFPPC_01759, VFPPC_06537, VFPPC_08427.
- Nicotinate D-ribonucleotide <=> Nicotinate. Nicotinate D-ribonucleotide + Diphosphate + ADP + Orthophosphate <=> Nicotinate + 5-Phospho-alpha-D-ribose 1-diphosphate + ATP + H2O + H+ (R01724, EC 6.3.4.21). Catalysed by nicotinate phosphoribosyltransferase: VFPPC_08926.
- Nicotinate D-ribonucleotide => Nicotinate D-ribonucleoside. Nicotinate D-ribonucleotide + H2O <=> Nicotinate D-ribonucleoside + Orthophosphate (R03346, EC 3.1.3.5, 3.1.3.-). Catalysed by 5'/3'-nucleotidase: VFPPC_05350; IMP and pyridine-specific 5'-nucleotidase: VFPPC_04580.
- Nicotinate D-ribonucleoside => Nicotinate D-ribonucleotide. Nicotinate D-ribonucleotide + ADP <=> Nicotinate D-ribonucleoside + ATP (R03347, EC 2.7.1.173). Catalysed by nicotinamide/nicotinate riboside kinase: VFPPC_15647.
- Nicotinate D-ribonucleoside => Nicotinate. Nicotinate D-ribonucleoside + H2O <=> Nicotinate + D-Ribose (R10046, EC 3.2.2.3). Catalysed by uridine nucleosidase: VFPPC_00581.
- Deamino-NAD+ => Nicotinate D-ribonucleotide. Deamino-NAD+ + H2O <=> AMP + Nicotinate D-ribonucleotide (R03004, EC 3.6.1.22). Catalysed by NAD+ diphosphatase: VFPPC_04303.
- Nicotinamide => Nicotinate. Nicotinamide + H2O <=> Nicotinate + Ammonia (R01268, EC 3.5.1.19). Catalysed by nicotinamidase: VFPPC_08795.
- NAD+ => Nicotinamide D-ribonucleotide. NAD+ + H2O <=> AMP + Nicotinamide D-ribonucleotide (R00103, EC 3.6.1.22). Catalysed by NAD+ diphosphatase: VFPPC_04303.
- Nicotinamide D-ribonucleotide <=> NAD+. ATP + Nicotinamide D-ribonucleotide <=> Diphosphate + NAD+ (R00137, EC 2.7.7.1, 2.7.7.18). Catalysed by nicotinamide mononucleotide adenylyltransferase: VFPPC_18691; nicotinamide-nucleotide adenylyltransferase: VFPPC_13243.
- NAD+ => NADP+. ATP + NAD+ <=> ADP + NADP+ (R00104, EC 2.7.1.23). Catalysed by NAD+ kinase: VFPPC_00641, VFPPC_09895.
- NAD+ => Nicotinamide. NAD+ + Histone N6-acetyl-L-lysine + H2O <=> Nicotinamide + Histone-L-lysine + O-Acetyl-ADP-ribose + H+ (R10633, EC 2.3.1.286). Catalysed by NAD-dependent protein deacetylase SIR2: VFPPC_00359, VFPPC_01595, VFPPC_10002; NAD-dependent protein deacetylase/lipoamidase sirtuin 4: VFPPC_17742; NAD-dependent protein deacetylase sirtuin 5: VFPPC_01627; NAD-dependent protein deacetylase sirtuin 7: VFPPC_00606.
- NAD+ => Nicotinamide. NAD+ + Protein N6-acetyl-L-lysine + H2O <=> Nicotinamide + Protein lysine + O-Acetyl-ADP-ribose + H+ (R10634, EC 2.3.1.286). Catalysed by NAD-dependent protein deacetylase SIR2: VFPPC_00359, VFPPC_01595, VFPPC_10002; NAD-dependent protein deacetylase/lipoamidase sirtuin 4: VFPPC_17742; NAD-dependent protein deacetylase sirtuin 5: VFPPC_01627; NAD-dependent protein deacetylase sirtuin 7: VFPPC_00606.
- NAD+ <=> NADP+. NADPH + NAD+ + H+ <=> NADP+ + NADH + H+ (R13176, EC 7.1.1.1). Catalysed by proton-translocating NAD(P)+ transhydrogenase: VFPPC_06489.
- Nicotinamide D-ribonucleotide => Nicotinamide-beta-riboside. Nicotinamide D-ribonucleotide + H2O <=> Nicotinamide-beta-riboside + Orthophosphate (R02323, EC 3.1.3.5, 3.1.3.-). Catalysed by 5'/3'-nucleotidase: VFPPC_05350; IMP and pyridine-specific 5'-nucleotidase: VFPPC_04580.
- Nicotinamide-beta-riboside => Nicotinamide. Nicotinamide-beta-riboside + H2O <=> Nicotinamide + D-Ribose (R01273, EC 3.2.2.3). Catalysed by uridine nucleosidase: VFPPC_00581.
- Nicotinamide-beta-riboside => Nicotinamide D-ribonucleotide. ATP + Nicotinamide-beta-riboside <=> ADP + Nicotinamide D-ribonucleotide (R02324, EC 2.7.1.22). Catalysed by nicotinamide/nicotinate riboside kinase: VFPPC_15647.

Name of this pathway: Nicotinate and nicotinamide metabolism - Pochonia chlamydosporia
KEGG pathway pchm00760
Class: Metabolism > Metabolism of cofactors and vitamins
